MapMan bin: Chromatin organisation > post-translational histone modification > histone lysine methylation > JmjC group histone demethylase activities > histone demethylase (PKDM12)
Species: Hordeum vulgare
Database: MapMan bin assignment (PLAZA 5.0)
Identifier: 12.3.3.8.8
Parent bin: Chromatin organisation > post-translational histone modification > histone lysine methylation > JmjC group histone demethylase activities

Genes assigned to this bin (2):
- Horvu_MOREX_5H01G425900
- Horvu_MOREX_7H01G302800
